# Styrene degradation - Bacillus albus
KEGG pathway balu00643
Organism: Bacillus albus (Prokaryotes > Bacteria > Bacilli > Bacillus)
Derived from the reference map by orthology, which does not show that the pathway is active here.
Class: Metabolism > Xenobiotics biodegradation and metabolism

Reactions
Homogentisate => 4-Maleylacetoacetate. Homogentisate + Oxygen <=> 4-Maleylacetoacetate (R02519, EC 1.13.11.5). Catalysed by homogentisate 1,2-dioxygenase: QRY64_03630.
Acrylamide => Acrylic acid. Acrylic acid + Ammonia <=> Acrylamide + H2O (R05551, EC 3.5.1.4). Catalysed by amidase: QRY64_12500.
3-Vinylcatechol => 2-Hydroxy-6-oxoocta-2,4,7-trienoate. 3-Vinylcatechol + Oxygen <=> 2-Hydroxy-6-oxoocta-2,4,7-trienoate (R05404, EC 1.13.11.2). Catalysed by catechol 2,3-dioxygenase: QRY64_20280, QRY64_24695.
2-Phenylacetamide => Phenylacetic acid. 2-Phenylacetamide + H2O <=> Phenylacetic acid + Ammonia (R02540, EC 3.5.1.4). Catalysed by amidase: QRY64_12500.
